Propanoate metabolism in Bifidobacterium gallicum DSM 20093
Subsystem of AGORA2 Bifidobacterium gallicum DSM 20093, a genome-scale metabolic model of Bifidobacterium gallicum DSM 20093, version 2.01. It holds 3 reactions and 3 genes.

1. 2-Oxobutanoate formate lyase (OBTFL), EC 2.3.1.54
   2-Oxobutanoate + CoA -> Formate + Propanoyl-CoA  (cytosol)
   Genes: 561180.4.peg.27
   MetaNetX MNXR3938

2. Phosphate acetyltransferase (PTA2), EC 2.3.1.8
   phosphate + Propanoyl-CoA -> CoA + Propanoyl phosphate  (cytosol)
   Genes: 561180.4.peg.101
   MetaNetX MNXR4501

3. Propionate kinase (PPAKr), EC 2.7.2.1
   ADP + Propanoyl phosphate <-> ATP + Propionate  (cytosol)
   Genes: 561180.4.peg.100
   MetaNetX MNXR4375

Genes: 561180.4.peg.27, 561180.4.peg.100, 561180.4.peg.101